RNA degradation - Corynebacterium deserti
KEGG pathway cdx03018
Organism: Corynebacterium deserti (Prokaryotes > Bacteria > Actinomycetota > Corynebacterium)
Genes are placed on KEGG's reference pathway by orthology. The organism may not use every step.
Class: Genetic Information Processing > Folding, sorting and degradation

Genes:
* CDES_10765: hypothetical protein [K08300; EC 3.1.26.12]
* eno (CDES_04775): Enolase [K01689; EC 4.2.1.11]
* pnp (CDES_08845): Polyribonucleotide nucleotidyltransferase [K00962; EC 2.7.7.8]
* CDES_05645: hypothetical protein [K05592; EC 5.6.2.7]
* CDES_04480: helicase [K03654; EC 5.6.2.4]
* CDES_05840: transcription termination factor Rho [K03628]
* CDES_08820: Ribonuclease J [K12574; EC 3.1.-.-]
* dnaK (CDES_12565): Chaperone protein DnaK [K04043]
* groL1 (CDES_03095): 60 kDa chaperonin 1 [K04077; EC 5.6.1.7]
* groL2 (CDES_12270): 60 kDa chaperonin 2 [K04077; EC 5.6.1.7]
* CDES_04535: hypothetical protein [K22468; EC 2.7.4.34]
* CDES_12255: hypothetical protein [K22468; EC 2.7.4.34]
* CDES_14015: polynucleotide polymerase [K00974; EC 2.7.7.72, 3.1.3.-, 3.1.4.-]
